UMP biosynthesis via de novo pathway in Larus smithsonianus

Class: Pyrimidine metabolism. Proteins placed by automatic annotation (unreviewed entries).

Sub-pathway: orotate from (S)-dihydroorotate (quinone route)
Step 1 of 1: dihydroorotate dehydrogenase (quinone) (EC 1.3.5.2). Genes: Dhodh (LARSMI_R01923, A0A852GN78)
  (S)-dihydroorotate + a quinone = orotate + a quinol [RHEA:30187]

Sub-pathway: UMP from orotate
Step 2 of 2: orotidine-5'-phosphate decarboxylase (EC 4.1.1.23); orotate phosphoribosyltransferase (EC 2.4.2.10). Genes: Umps (LARSMI_R08853, A0A852GNY9)
  orotidine 5'-phosphate + H(+) = UMP + CO2 [RHEA:11596]
  orotidine 5'-phosphate + diphosphate = orotate + 5-phospho-alpha-D-ribose 1-diphosphate [RHEA:10380]
